Carnitine metabolism in Mesorhizobium muleiense

Class: Amine and polyamine metabolism. Proteins placed by automatic annotation (unreviewed entries).

Member: carnitine 3-dehydrogenase (EC 1.1.1.108). Genes: SAMN05428953_10481 (A0A1G8QKZ6)
  carnitine + NAD(+) = 3-dehydrocarnitine + NADH + H(+) [RHEA:19265]
